Solute transport > carrier-mediated transport > plastidial iron permease (PIC1)
Lotus japonicus, MapMan bin assignment (PLAZA 5.0)

Identifier: 24.2.24
Parent bin: Solute transport > carrier-mediated transport

Genes assigned to this bin (1):
- Lj5g0008999
